7-cyano-7-deazaguanine biosynthesis in Desulfoplanes formicivorans

Class: Purine metabolism. Proteins placed by automatic annotation (unreviewed entries).

Member: 6-carboxytetrahydropterin synthase (EC 4.1.2.50). Genes: DPF_0669 (A0A194AFJ3)
  7,8-dihydroneopterin 3'-triphosphate + H2O = 6-carboxy-5,6,7,8-tetrahydropterin + triphosphate + acetaldehyde + 2 H(+) [RHEA:27966]
